Organism: Afipia carboxidovorans OM5, genome GCF_000218565.1 (Alphaproteobacteria); 10 of 12 orthologous groups of one pathway present.

- CpaA, Flp/Tad pilus assembly peptidase CpaA/TadV (COG4960): OCA5_RS03585 (WP_012564546.1, 174 aa)
- CpaB, Flp/Tad pilus assembly protein CpaB/RcpC (COG3745): OCA5_RS03595 (WP_012564544.1, 272 aa)
- CpaC, Flp/Tad pilus assembly secretin CpaC/RcpA (COG4964): OCA5_RS03580 (WP_012564547.1, 486 aa)
- CpaE, Flp/Tad pilus assembly ATPase CpaE/TadZ, contains N-terminal REC/TadZ_N domain (COG4963): OCA5_RS03570 (WP_012564549.1, 420 aa)
- CpaF, Flp/Tad pilus assembly ATPase CpaF/TadA (COG4962): OCA5_RS01610 (WP_012561372.1, 326 aa), OCA5_RS02680 (WP_012564732.1, 327 aa), OCA5_RS03565 (WP_012564550.1, 489 aa), OCA5_RS08165 (WP_012563569.1, 332 aa), OCA5_RS17695 (WP_041559706.1, 321 aa), OCA5_RS18230 (WP_012564826.1, 352 aa)
- Flp, Flp/Tad pilus pilin protein Flp (COG3847): OCA5_RS03590 (WP_012564545.1, 54 aa), OCA5_RS12895 (WP_012562587.1, 53 aa)
- TadB, Flp/Tad pilus assembly platform protein TadB (COG4965): OCA5_RS03560 (WP_012564551.1, 325 aa)
- TadC, Flp/Tad pilus assembly platform protein TadC (COG2064): OCA5_RS03555 (WP_012564552.1, 325 aa)
- TadD, Flp/Tad pilus assembly pilotin TadD, contains TPR repeats (COG5010): OCA5_RS03550 (WP_012564553.1, 267 aa), OCA5_RS06990 (WP_012563819.1, 455 aa)
- TadE, Flp/Tad pilus assembly protein TadE/TadG (TadG includes C-terminal von Willebrand factor A (vWFA) domain) (COG4961): OCA5_RS03600 (WP_012564543.1, 187 aa), OCA5_RS03605 (WP_013912847.1, 195 aa), OCA5_RS04485 (WP_012564354.1, 145 aa), OCA5_RS11270 (WP_012562919.1, 600 aa)
Not found in this genome: RcpB (COG6008), TadF (COG6007)

Pathway or system: Flp/Tad pili.
